One subsystem of Gut microbiome atlas model msp_1838, a genome-scale metabolic model of unclassified Fusobacterium (metagenomic species pangenome msp_1838): 7 reactions.
The model file names no subsystems; reactions are grouped by the subsystem or pathway that their identifiers have in BiGG, VMH, KEGG or MetaCyc, so a group may be only a fragment of its pathway.

- H2O + (2R)-Phosphosulfolactate -> Phosphate + H+ + (2R)-3-Sulfolactate in the cytosol. (R)-2-phospho-3-sulfolactate phosphohydrolase (EC 3.1.3.71), no gene assigned.
- Coenzyme F420 + H2 -> Reduced coenzyme F420 in the cytosol. Hydrogen:(acceptor) oxidoreductase (EC 1.12.98.1), no gene assigned.
- H2O + CO + Oxidizedferredoxin <-> CO2 + 3 H+ + Reducedferredoxin in the cytosol. carbon-monoxide,water:ferredoxin oxidoreductase (EC 1.2.7.4), no gene assigned.
- H2O + Formylmethanofuran <-> Formate + Methanofuran in the cytosol. rxn07849 (EC 1.2.99.5), no gene assigned.
- ATP + D-fructose-6-phosphate -> ADP + D-fructose-1,6-bisphosphate in the cytosol. ATP:D-fructose-6-phosphate 1-phosphotransferase (EC 2.7.1.11), no gene assigned.
- H2O + D-fructose-1,6-bisphosphate -> Phosphate + H+ + D-fructose-6-phosphate in the cytosol. D-Fructose-1,6-bisphosphate 1-phosphohydrolase (EC 3.1.3.11), no gene assigned.
- D-fructose-1,6-bisphosphate <-> Glycerone-phosphate + Glyceraldehyde3-phosphate in the cytosol. D-Fructose-1,6-bisphosphate D-glyceraldehyde-3-phosphate-lyase (EC 4.1.2.13), no gene assigned.

Subsystem: Methane metabolism